Cysteine and methionine metabolism - Hahella sp. KA22
KEGG pathway hahe00270
Organism: Hahella sp. KA22 (Prokaryotes > Bacteria > other Gammaproteobacteria > Hahella)
Genes are placed on KEGG's reference pathway by orthology. The organism may not use every step.
Only part of this genome's gene assignments is listed here.
Class: Metabolism > Amino acid metabolism

Methionine biosynthesis, aspartate => homoserine => methionine (module M00017, partly present):
(1) L-Aspartate => 4-Phospho-L-aspartate. ATP + L-Aspartate <=> ADP + 4-Phospho-L-aspartate (R00480, EC 2.7.2.4). Catalysed by aspartate kinase: ENC22_07010.
(2) 4-Phospho-L-aspartate => L-Aspartate 4-semialdehyde. L-Aspartate 4-semialdehyde + Orthophosphate + NADP+ <=> 4-Phospho-L-aspartate + NADPH + H+ (R02291, EC 1.2.1.11). Catalysed by aspartate-semialdehyde dehydrogenase: asd (ENC22_11055).
(3) L-Aspartate 4-semialdehyde <=> L-Homoserine. L-Homoserine + NAD+ <=> L-Aspartate 4-semialdehyde + NADH + H+ (R01773, EC 1.1.1.3). Catalysed by homoserine dehydrogenase: ENC22_21835. Alternatively: L-Homoserine + NADP+ <=> L-Aspartate 4-semialdehyde + NADPH + H+ (R01775, EC 1.1.1.3). Catalysed by homoserine dehydrogenase: ENC22_21835.
(4) L-Homoserine <=> O-Succinyl-L-homoserine. Reaction R01777.
(5) O-Succinyl-L-homoserine => L-Cystathionine. Reaction R03260.
(6) From the product of step 3: L-Homoserine => O-Phospho-L-homoserine. Reaction R01771.
(7) O-Phospho-L-homoserine => L-Cystathionine. Reaction R13363.
(8) L-Cystathionine => L-Homocysteine. Reaction R01286.
(9) L-Homocysteine => L-Methionine. 5-Methyltetrahydropteroyltri-L-glutamate + L-Homocysteine <=> Tetrahydropteroyltri-L-glutamate + L-Methionine (R04405, EC 2.1.1.14). Catalysed by 5-methyltetrahydropteroyltriglutamate--homocysteine methyltransferase: ENC22_24815.

Methionine degradation (module M00035, partly present):
(1) L-Methionine => S-Adenosyl-L-methionine. Reaction R00177.
(2) S-Adenosyl-L-methionine => S-Adenosyl-L-homocysteine. S-Adenosyl-L-methionine + DNA cytosine <=> S-Adenosyl-L-homocysteine + 5-Methylcytosine in DNA (R04858, EC 2.1.1.37). Catalysed by DNA (cytosine-5)-methyltransferase 1: dcm (ENC22_29140).
(3) S-Adenosyl-L-homocysteine => L-Homocysteine. Reaction R00192.
(4) L-Serine + L-Homocysteine => L-Cystathionine. L-Serine + L-Homocysteine <=> L-Cystathionine + H2O (R01290, EC 4.2.1.22). Catalysed by cystathionine beta-synthase: ENC22_13840.

Further reactions:
* S-Adenosyl-L-methionine => S-Adenosylmethioninamine. S-Adenosyl-L-methionine + H+ <=> S-Adenosylmethioninamine + CO2 (R00178, EC 4.1.1.50). Catalysed by S-adenosylmethionine decarboxylase: speD (ENC22_26460).
* 5'-Methylthioadenosine => S-Methyl-5-thio-D-ribose 1-phosphate. 5'-Methylthioadenosine + Orthophosphate <=> Adenine + S-Methyl-5-thio-D-ribose 1-phosphate (R01402, EC 2.4.2.28). Catalysed by purine-nucleoside/S-methyl-5'-thioadenosine phosphorylase / adenosine deaminase: pgeF (ENC22_25445).
* S-Methyl-5-thio-D-ribose 1-phosphate <=> S-Methyl-5-thio-D-ribulose 1-phosphate (R04420, EC 5.3.1.23). Catalysed by methylthioribose-1-phosphate isomerase: mtnA (ENC22_19370).
* 2,3-Diketo-5-methylthiopentyl-1-phosphate => 1,2-Dihydroxy-5-(methylthio)pent-1-en-3-one. 2,3-Diketo-5-methylthiopentyl-1-phosphate + H2O <=> 1,2-Dihydroxy-5-(methylthio)pent-1-en-3-one + Orthophosphate (R07395, EC 3.1.3.77). Catalysed by enolase-phosphatase E1: mtnC (ENC22_21545).
* L-Serine <=> O-Acetyl-L-serine. L-Serine + Acetyl-CoA <=> O-Acetyl-L-serine + CoA (R00586, EC 2.3.1.30). Catalysed by serine O-acetyltransferase: ENC22_26610.
* (S)-2-Aminobutanoate => gamma-L-Glutamyl-L-2-aminobutyrate. ATP + L-Glutamate + (S)-2-Aminobutanoate <=> ADP + Orthophosphate + gamma-L-Glutamyl-L-2-aminobutyrate (R10993, EC 6.3.2.2). Catalysed by glutamate---cysteine ligase: ENC22_28040.
* O-Succinyl-L-homoserine => L-Homocysteine. O-Succinyl-L-homoserine + Hydrogen sulfide <=> L-Homocysteine + Succinate (R01288, EC 2.5.1.-). Catalysed by O-succinylhomoserine sulfhydrylase: ENC22_11110.
* 3-Sulfino-L-alanine => 3-Sulfinylpyruvate. 3-Sulfino-L-alanine + 2-Oxoglutarate <=> 3-Sulfinylpyruvate + L-Glutamate (R02619, EC 2.6.1.1). Catalysed by aspartate aminotransferase: ENC22_08025; aspartate aminotransferase: ENC22_17700.
* L-Cysteine <=> Mercaptopyruvate. L-Cysteine + 2-Oxoglutarate <=> Mercaptopyruvate + Glutamate (R00896, EC 2.6.1.1). Catalysed by aspartate aminotransferase: ENC22_08025; aspartate aminotransferase: ENC22_17700.
* L-Cysteate <=> 3-Sulfopyruvate. L-Cysteate + 2-Oxoglutarate <=> 3-Sulfopyruvate + L-Glutamate (R02433, EC 2.6.1.1). Catalysed by aspartate aminotransferase: ENC22_08025; aspartate aminotransferase: ENC22_17700.
* L-Cysteine <=> D-Cysteine (R00903, EC 5.1.1.10). Catalysed by amino-acid racemase: ENC22_01820.
* L-Serine => Dehydroalanine. L-Serine <=> Dehydroalanine + H2O (R00590, EC 4.3.1.17). Catalysed by L-serine dehydratase: ENC22_13105; L-serine/L-threonine ammonia-lyase: ENC22_16310.
* O-Phospho-L-serine <=> 3-Phosphonooxypyruvate. O-Phospho-L-serine + 2-Oxoglutarate <=> 3-Phosphonooxypyruvate + L-Glutamate (R04173, EC 2.6.1.52). Catalysed by phosphoserine aminotransferase: serC (ENC22_07975).
* 3-Phosphonooxypyruvate <=> 3-Phospho-D-glycerate. 3-Phospho-D-glycerate + NAD+ <=> 3-Phosphonooxypyruvate + NADH + H+ (R01513, EC 1.1.1.95). Catalysed by D-3-phosphoglycerate dehydrogenase / 2-oxoglutarate reductase: ENC22_10845, ENC22_22380.
* O-Acetyl-L-serine => S-Sulfo-L-cysteine. O-Acetyl-L-serine + Thiosulfate <=> S-Sulfo-L-cysteine + Acetate (R03132, EC 2.5.1.144). Catalysed by S-sulfo-L-cysteine synthase (O-acetyl-L-serine-dependent): cysM (ENC22_21720).
* (2R)-3-Sulfolactate <=> 3-Sulfopyruvate. (2R)-3-Sulfolactate + NAD+ <=> 3-Sulfopyruvate + NADH + H+ (R07136, EC 1.1.1.37). Catalysed by malate dehydrogenase: ENC22_20935.

Modules complete in this genome:
* Cysteine biosynthesis, serine => cysteine (M00021)
